# RNA processing > RNA 3'-end processing > mRNA polyadenylation > poly(A) RNA polymerase activity > poly(A) RNA polymerase

Organism: Dioscorea dumetorum
Source: MapMan bin assignment (PLAZA 5.0)

Genes assigned to this bin (9):
DDU526G0013, DDU794G0011, DDU509G0241, DDU556G0713, DDU314G0460, DDU242G0024, DDU512G0312, DDU827G0006, DDU281G0012

Identifier: 16.3.1.1.1
Parent bin: RNA processing > RNA 3'-end processing > mRNA polyadenylation > poly(A) RNA polymerase activity
